L-lysine biosynthesis V in Natronobacterium gregoryi SP2
Subsystem of KBase model GCF_000230715.2, a genome-scale metabolic model of Natronobacterium gregoryi SP2. It holds 3 reactions and 3 genes.
The model file names no subsystems; reactions are grouped by the subsystem or pathway that their identifiers have in BiGG, VMH, KEGG or MetaCyc, so a group may be only a fragment of its pathway.

1. N2-acetyl-L-aminoadipate kinase, EC 2.7.2.-
   ATP + N2-Acetyl-L-aminoadipate <-> ADP + N2-Acetyl-L-aminoadipyl-delta-phosphate  (cytosol)
   Genes: NATGR_RS07870
   KEGG R06842

2. rxn04658, EC 1.2.1.-
   NADPH + H+ + N2-Acetyl-L-aminoadipyl-delta-phosphate -> NADP + Phosphate + N2-Acetyl-L-aminoadipate semialdehyde  (cytosol)
   Genes: argC
   KEGG R06843

3. rxn04660, EC 3.5.1.-
   H2O + N2-Acetyl-L-lysine <-> Acetate + L-Lysine  (cytosol)
   Genes: NATGR_RS07880
   KEGG R06845